Organism: Palleronia aestuarii. Proteins placed by automatic annotation (unreviewed entries).

Sub-pathway: heme O from protoheme
Step 1 of 1: heme o synthase (EC 2.5.1.141). Genes: ctaB (LX81_00150, A0A2W7NJQ7)
  heme b + (2E,6E)-farnesyl diphosphate + H2O = Fe(II)-heme o + diphosphate [RHEA:28070]

Pathway: heme O biosynthesis (porphyrin-containing compound metabolism) in Palleronia aestuarii.
